Organism: Oryza sativa ssp. japonica
Source: MapMan bin assignment (PLAZA 5.0)

Genes assigned to this bin (1):
- LOC4333507 (probable prefoldin subunit 4)

MapMan bin: Cytoskeleton organisation > actin and tubulin folding > Prefoldin co-chaperone complex > component PFD4
Identifier: 20.3.2.4
Parent bin: Cytoskeleton organisation > actin and tubulin folding > Prefoldin co-chaperone complex
